Organism: Brassica rapa
Source: MapMan bin assignment (PLAZA 5.0)

TRNA/rRNA cytidine acetyltransferase (2):
BraA08t35308Z, BraA09t40524Z

Adaptor protein (2):
BraA03t09898Z, BraA10t44605Z

MapMan bin: RNA processing > RNA modification > acetylation
Identifier: 16.5.9
Parent bin: RNA processing > RNA modification
Child terms with annotated genes: RNA processing > RNA modification > acetylation > tRNA/rRNA cytidine acetyltransferase (2); RNA processing > RNA modification > acetylation > adaptor protein (2)
